Redox homeostasis > thiol-based redox regulation > thioredoxin reductase activities > ferredoxin-dependent thioredoxin reductase (FTR) complex > subunit alpha
Anthoceros agrestis, MapMan bin assignment (PLAZA 5.0)

Identifier: 10.4.1.2.1
Parent bin: Redox homeostasis > thiol-based redox regulation > thioredoxin reductase activities > ferredoxin-dependent thioredoxin reductase (FTR) complex

Genes assigned to this bin (2):
- AagrBONN_evm.TU.Sc2ySwM_368.462
- AagrBONN_evm.TU.Sc2ySwM_344.750
